Rad51ap1
Organism: Mus musculus (translated from human by orthology)
Evidence: text mining, prediction, high-throughput screens or automatic expansion of pathway diagrams; not curated as such by hand
Identifier: Q8C551
Protein name: RAD51-associated protein 1

Text-mined or predicted regulation:
1. Phosphorylation at Ser309 by Nek2 [REACH; PMID 32978522]